# C5-Branched dibasic acid metabolism - Pseudomonas lurida
KEGG pathway pfx00660
Organism: Pseudomonas lurida (Prokaryotes > Bacteria > other Gammaproteobacteria > Pseudomonas)
Genes are placed on KEGG's reference pathway by orthology. The organism may not use every step.
Class: Metabolism > Carbohydrate metabolism

[Isoleucine biosynthesis, pyruvate => 2-oxobutanoate (module M00535, partly present)]
(1) Pyruvate => (R)-2-Methylmalate. Reaction R07399. No gene is listed for this step.
(2) (R)-2-Methylmalate <=> 2-Methylmaleate. (R)-2-Methylmalate <=> 2-Methylmaleate + H2O (R03896, EC 4.2.1.35). Catalysed by 3-isopropylmalate/(R)-2-methylmalate dehydratase large subunit: A7318_08735, A7318_17775; 3-isopropylmalate/(R)-2-methylmalate dehydratase small subunit: A7318_08730, A7318_17770.
(3) 2-Methylmaleate <=> D-erythro-3-Methylmalate. 2-Methylmaleate + H2O <=> D-erythro-3-Methylmalate (R03898, EC 4.2.1.35). Catalysed by 3-isopropylmalate/(R)-2-methylmalate dehydratase large subunit: A7318_08735, A7318_17775; 3-isopropylmalate/(R)-2-methylmalate dehydratase small subunit: A7318_08730, A7318_17770.
(4) D-erythro-3-Methylmalate <=> 2-Oxobutanoate. 2-Oxobutanoate + CO2 + NADH + H+ <=> D-erythro-3-Methylmalate + NAD+ (R00994, EC 1.1.1.85). Catalysed by 3-isopropylmalate dehydrogenase: A7318_17760.

[Further reactions]
- Pyruvate => (S)-2-Acetolactate. (S)-2-Acetolactate + CO2 <=> 2 Pyruvate (R00226, EC 2.2.1.6). Catalysed by acetolactate synthase I/II/III large subunit: A7318_06675, A7318_22860; acetolactate synthase I/III small subunit: A7318_22855.
- Itaconate <=> Itaconyl-CoA. ATP + Itaconate + CoA <=> ADP + Orthophosphate + Itaconyl-CoA (R02404, EC 6.2.1.5). Catalysed by succinyl-CoA synthetase alpha subunit: A7318_08095; succinyl-CoA synthetase beta subunit: A7318_08090.
- Itaconyl-CoA <=> Itaconate. Succinyl-CoA + Itaconate <=> Succinate + Itaconyl-CoA (R02407, EC 2.8.3.-). Catalysed by itaconate CoA-transferase: A7318_12070.
- (3S)-Citramalyl-CoA <=> Pyruvate. (3S)-Citramalyl-CoA <=> Acetyl-CoA + Pyruvate (R00237, EC 4.1.3.25). Catalysed by (S)-citramalyl-CoA lyase: A7318_12075.
- (3S)-Citramalyl-CoA <=> Itaconyl-CoA. (3S)-Citramalyl-CoA <=> Itaconyl-CoA + H2O (R02491, EC 4.2.1.56). Catalysed by itaconyl-CoA hydratase / mesaconyl-C4 CoA hydratase: A7318_12055.
- (S)-2-Methylmalate <=> (3S)-Citramalyl-CoA. Succinyl-CoA + (S)-2-Methylmalate <=> Succinate + (3S)-Citramalyl-CoA (R03154, EC 2.8.3.22). Catalysed by itaconate CoA-transferase: A7318_12070.

[Compounds on the reference map, across all species]
Pyruvate; Acetyl-CoA; L-Glutamate; 2-Oxoglutarate; Acetate; Glyoxylate; Propanoyl-CoA; 2-Oxobutanoate; cis-Aconitate; Itaconate; Itaconyl-CoA; 4-Methylene-L-glutamate; (R)-Acetoin; (3S)-Citramalyl-CoA; 4-Methylene-L-glutamine; Mesaconate; 2-Methylmaleate; trans-Aconitate; (R)-2-Methylmalate; (S)-2-Methylmalate; 2-Hydroxyglutarate; Propanoyl phosphate; L-threo-3-Methylaspartate; (S)-2-Acetolactate; L-erythro-3-Methylmalyl-CoA; 2-Methylfumaryl-CoA; L-threo-3-Methylmalate; Methyloxaloacetate; D-threo-3-Methylmalate; D-erythro-3-Methylmalate; Parapyruvate; 4-Hydroxy-4-methylglutamate; 4-Methylene-2-oxoglutarate; 4-Methyl-L-glutamate; 2-Hydroxyparaconate

[Related pathways]
- Glycolysis / Gluconeogenesis; Citrate cycle (TCA cycle); Alanine, aspartate and glutamate metabolism; Valine, leucine and isoleucine biosynthesis; Pyruvate metabolism; Propanoate metabolism; Nicotinate and nicotinamide metabolism
